Organism: Bartonella birtlesii LL-WM9. Proteins placed by automatic annotation (unreviewed entries).

Member: enoyl-[acyl-carrier-protein] reductase (NADH) (EC 1.3.1.9). Genes: ME7_01162 (J0YNE7), ME7_00256 (J1J3L4)
  a 2,3-saturated acyl-[ACP] + NAD(+) = a (2E)-enoyl-[ACP] + NADH + H(+) [RHEA:10240]
Member: beta-ketoacyl-[acyl-carrier-protein] synthase III (EC 2.3.1.180). Genes: fabH (ME7_00441, J1J0N3)
  malonyl-[ACP] + acetyl-CoA + H(+) = 3-oxobutanoyl-[ACP] + CO2 + CoA [RHEA:12080]
Member: 3-hydroxyacyl-[acyl-carrier-protein] dehydratase (EC 4.2.1.59). Genes: ME7_01164 (J1IY31)
  a (3R)-hydroxyacyl-[ACP] = a (2E)-enoyl-[ACP] + H2O [RHEA:13097]
Member: 3-oxoacyl-[acyl-carrier-protein] reductase (EC 1.1.1.100). Genes: ME7_00358 (J1J2P5)
  a (3R)-hydroxyacyl-[ACP] + NADP(+) = a 3-oxoacyl-[ACP] + NADPH + H(+) [RHEA:17397]
Member: beta-ketoacyl-[acyl-carrier-protein] synthase I (EC 2.3.1.41); beta-ketoacyl-[acyl-carrier-protein] synthase II (EC 2.3.1.179). Genes: ME7_00360 (J0Q6T2)
  a fatty acyl-[ACP] + malonyl-[ACP] + H(+) = a 3-oxoacyl-[ACP] + holo-[ACP] + CO2 [RHEA:22836]
  (9Z)-hexadecenoyl-[ACP] + malonyl-[ACP] + H(+) = 3-oxo-(11Z)-octadecenoyl-[ACP] + holo-[ACP] + CO2 [RHEA:55040]
Other members. Genes: ME7_00679 (J0Q2Y0), acpP (ME7_00359, J0YTZ2)

Pathway: fatty acid biosynthesis (lipid metabolism) in Bartonella birtlesii LL-WM9.
